UDP-alpha-D-glucuronate biosynthesis in Pseudomonas prosekii

Class: Nucleotide-sugar biosynthesis. Proteins placed by automatic annotation (unreviewed entries).

Sub-pathway: UDP-alpha-D-glucuronate from UDP-alpha-D-glucose
Step 1 of 1: UDP-glucose 6-dehydrogenase (EC 1.1.1.22). Genes: CS078_24900 (A0A3L8CBA8)
  UDP-alpha-D-glucose + 2 NAD(+) + H2O = UDP-alpha-D-glucuronate + 2 NADH + 3 H(+) [RHEA:23596]
